Chlorella Ohadii GEM (fayazsoleymani/c_ohadii_GEM): adenosine nucleotides degradation I
Organism: Chlorella ohadii
6 reactions and 8 genes.
The model file names no subsystems; reactions are grouped by the subsystem or pathway that their identifiers have in BiGG, VMH, KEGG or MetaCyc, so a group may be only a fragment of its pathway.

reaction | equation | compartment | EC | gene rule | PMID
AMP-DEAMINASE-RXN: AMP deaminase | AMP [cytoplasm] + H2O [cytoplasm] + H+ [cytoplasm] + 0.000104858 prot_KAI7842938.1 [0] -> ammonium [cytoplasm] + IMP [cytoplasm] | several | 3.5.4.17, 3.5.4.6 | KAI7845577.1 | -
IMP-DEHYDROG-RXN: inosine-5'-monophosphate dehydrogenase;inosine 5'-monophosphate dehydrogenase;IMP dehydrogenase | IMP [cytoplasm] + NAD+ [cytoplasm] + H2O [cytoplasm] + 0.000104703 prot_KAI7840656.1 [0] -> NADH [cytoplasm] + XMP [cytoplasm] + H+ [cytoplasm] | several | 1.1.1.205 | KAI7839172.1 | -
XMPXAN-RXN: XMP phosphohydrolase;XMP 5'-nucleotidase | XMP + H2O -> xanthosine + phosphate | cytoplasm | 3.1.3.5 | KAI7836112.1 or KAI7837934.1 or KAI7841826.1 or KAI7843965.1 | -
RXN0-363: xanthosine nucleosidase | xanthosine + H2O -> D-Ribofuranose + xanthine | cytoplasm | 3.2.2.1 | KAI7841493.1 | -
RXN-7607: inosine-5'-phosphate phosphohydrolase;IMP 5'-nucleotidase;inosine-5'-phosphate nucleotidase;IMP phosphatase;inosine 5'-phosphate 5' nucleotidase | IMP + H2O -> inosine + phosphate | cytoplasm | 3.1.3.99, 3.1.3.5 | KAI7845135.1 or KAI7836112.1 or KAI7837934.1 | -
INOSINE-NUCLEOSIDASE-RXN: inosine nucleosidase | inosine + H2O -> D-Ribofuranose + hypoxanthine | cytoplasm | 3.2.2.2 | KAI7841493.1 | -

Genes: KAI7839172.1, KAI7841493.1, KAI7845135.1, KAI7836112.1, KAI7837934.1, KAI7841826.1, KAI7843965.1, KAI7845577.1